Organism: Homo sapiens

Components:
PPL (Periplakin, UniProt O60437)
CALML3 (Calmodulin-like protein 3, UniProt P27482)
EPPK1 (Epiplakin, UniProt P58107)
POF1B (Protein POF1B, UniProt Q8WVV4)
PKP3 (Plakophilin-3, UniProt Q9Y446)

hu.MAP: huMAP3_06046.1
Evidence: machine learning method evidence used in automatic assertion (ECO:0008004)

Complex: Predicted complex CALML3-EPPK1-PKP3-POF1B and others
Complex Portal accession: CPX-14655